# Solute transport > carrier-mediated transport > MFS superfamily > organic anion transporter (OATP)

Organism: Prasinoderma coloniale
Source: MapMan bin assignment (PLAZA 5.0)

Genes assigned to this bin (2):
- PRCOL_00003607
- PRCOL_00004321

Identifier: 24.2.2.12
Parent bin: Solute transport > carrier-mediated transport > MFS superfamily
